Organism: Actinomyces massiliensis F0489. Proteins placed by automatic annotation (unreviewed entries).

Member: 3,8-divinyl protochlorophyllide a 8-vinyl-reductase (NADPH) (EC 1.3.1.75). Genes: HMPREF1318_3073 (J0NPY2)
  protochlorophyllide a + NADP(+) = 3,8-divinyl protochlorophyllide a + NADPH + H(+) [RHEA:48884]

Pathway: chlorophyll biosynthesis (porphyrin-containing compound metabolism) in Actinomyces massiliensis F0489.
